# Non-homologous end-joining - Thermomonas carbonis
KEGG pathway tcn03450
Organism: Thermomonas carbonis (Prokaryotes > Bacteria > other Gammaproteobacteria > Thermomonas)
Genes are placed on KEGG's reference pathway by orthology. The organism may not use every step.
Class: Genetic Information Processing > Replication and repair

Genes:
H9L16_06400: Ku protein [K10979]
ligD (H9L16_06395): DNA ligase D [K01971; EC 6.5.1.1]
